XMP biosynthesis via de novo pathway in Aphanomyces euteiches

Class: Purine metabolism. Proteins placed by automatic annotation (unreviewed entries).

Sub-pathway: XMP from IMP
Step 1 of 1: IMP dehydrogenase (EC 1.1.1.205). Genes: Ae201684_002234 (A0A6G0XQL7)
  IMP + NAD(+) + H2O = XMP + NADH + H(+) [RHEA:11708]
